One subsystem of phaeogem Schizocladia ischiensis, a genome-scale metabolic model of Schizocladia ischiensis: 3 reactions and 14 genes.

reaction | equation | compartment | EC | gene rule | PMID
NADP+:ferredoxin oxidoreductase | NADP+ + H+ + 2 a reduced ferredoxin [iron-sulfur] cluster <=> 2 an oxidized ferredoxin [iron-sulfur] cluster + NADPH | extracellular | - | (S_ischiensis_contig3_9143_1) or (S_ischiensis_contig1_980_1) or (S_ischiensis_contig71_18526_1) or (S_ischiensis_contig2_5274_1) | -
Q-cycle | a plastoquinol [cytosol] + 2 an oxidized plastocyanin [cytosol] + 2 H+ [extracellular] => a plastoquinone [cytosol] + 2 a reduced plastocyanin [cytosol] + 4 H+ [cytosol] | several | - | S_ischiensis_contig9_20512_1 | -
RXN1YI0-22 | 4 a reduced plastocyanin [cytosol] + dioxygen [extracellular] + 8 H+ [extracellular] => 4 H+ [cytosol] + 4 an oxidized plastocyanin [cytosol] + 2 H2O [extracellular] | several | - | (S_ischiensis_contig122_2808_1) or (S_ischiensis_contig7_18028_1) or (S_ischiensis_contig7_18029_1) or (S_ischiensis_contig122_2807_1) or (S_ischiensis_contig122_2811_1) or (S_ischiensis_contig51_14790_1) or (S_ischiensis_contig122_2823_1) or (S_ischiensis_contig122_2807_1 and S_ischiensis_contig122_2825_1) or (S_ischiensis_contig7_18028_1 and S_ischiensis_contig7_18029_1) or (S_ischiensis_contig122_2807_1 and S_ischiensis_contig122_2808_1 and S_ischiensis_contig122_2825_1) or (S_ischiensis_contig8_19421_1) | -

Genes: S_ischiensis_contig3_9143_1, S_ischiensis_contig1_980_1, S_ischiensis_contig71_18526_1, S_ischiensis_contig2_5274_1, S_ischiensis_contig9_20512_1, S_ischiensis_contig122_2808_1, S_ischiensis_contig7_18028_1, S_ischiensis_contig7_18029_1, S_ischiensis_contig122_2807_1, S_ischiensis_contig122_2811_1, S_ischiensis_contig51_14790_1, S_ischiensis_contig122_2823_1, S_ischiensis_contig122_2825_1, S_ischiensis_contig8_19421_1

Subsystem: NADPH to cytochrome c oxidase via plastocyanin